DNA replication in Kutzneria kofuensis

Class: Genetic information processing. Proteins placed by automatic annotation (unreviewed entries).

Member: ribonucleoside-diphosphate reductase (EC 1.17.4.1). Genes: BJ998_007089 (A0A7W9KP74), BJ998_007090 (A0A7W9KQ38)
  a 2'-deoxyribonucleoside 5'-diphosphate + [thioredoxin]-disulfide + H2O = a ribonucleoside 5'-diphosphate + [thioredoxin]-dithiol [RHEA:23252]
